# Protein biosynthesis > organelle machinery > mitochondrial ribosome > small ribosomal subunit proteome > component mtRPS17

Organism: Elaeis guineensis
Source: MapMan bin assignment (PLAZA 5.0)

Genes assigned to this bin (1):
- p5.00_sc00019_p0126

Identifier: 17.7.1.2.15
Parent bin: Protein biosynthesis > organelle machinery > mitochondrial ribosome > small ribosomal subunit proteome
